# Vitamin B6 metabolism - Natronorubrum aibiense
KEGG pathway nas00750
Organism: Natronorubrum aibiense (Prokaryotes > Archaea > Methanobacteriota > Natronorubrum)
Genes are placed on KEGG's reference pathway by orthology. The organism may not use every step.
Class: Metabolism > Metabolism of cofactors and vitamins

Reactions
- D-Ribose 5-phosphate + D-Glyceraldehyde 3-phosphate + L-Glutamine => Pyridoxal phosphate. D-Ribose 5-phosphate + D-Glyceraldehyde 3-phosphate + L-Glutamine <=> Pyridoxal phosphate + L-Glutamate + 3 H2O + Orthophosphate (R10089, EC 4.3.3.6). Catalysed by pyridoxal 5'-phosphate synthase pdxS subunit: pdxS (GCU68_08800); pyridoxal 5'-phosphate synthase pdxT subunit: pdxT (GCU68_07820).
- O-Phospho-4-hydroxy-L-threonine => 4-Hydroxy-L-threonine. O-Phospho-4-hydroxy-L-threonine + H2O <=> 4-Hydroxy-L-threonine + Orthophosphate (R05086, EC 4.2.3.1). Catalysed by threonine synthase: GCU68_02950, GCU68_01410, GCU68_20220, GCU68_04970.
- Pyridoxine <=> Pyridoxal. Pyridoxine + NADP+ <=> Pyridoxal + NADPH + H+ (R01708, EC 1.1.1.65). Catalysed by pyridoxine 4-dehydrogenase: GCU68_03640.

Modules complete in this genome
- Pyridoxal phosphate biosynthesis, R5P + glyceraldehyde-3P + glutamine => pyridoxal-P (M00916)
